EMBL GEMs Neoasaia chiangmaiensis NBRC 101099: Glycolysis / Gluconeogenesis
Organism: Neoasaia chiangmaiensis NBRC 101099
18 reactions and 23 genes.
The model file names no subsystems; reactions are grouped by the subsystem or pathway that their identifiers have in BiGG, VMH, KEGG or MetaCyc, so a group may be only a fragment of its pathway.

- Ethanol + Nicotinamide adenine dinucleotide phosphate <=> Acetaldehyde + H+ + Nicotinamide adenine dinucleotide phosphate - reduced in the cytosol. Alcohol dehydrogenase (ethanol, NADP) (EC 1.1.1.1, 1.1.1.184, 1.1.1.2), encoded by WP_077808359.1 or WP_077808409.1.
- D-Glycerate 2-phosphate <=> H2O + Phosphoenolpyruvate in the cytosol. Enolase (EC 4.2.1.11), encoded by WP_077806331.1.
- ADP + H+ + Phosphoenolpyruvate => ATP + Pyruvate in the cytosol. Pyruvate kinase (EC 2.7.1.40), encoded by WP_077807856.1 or WP_077808413.1.
- D-Fructose 1,6-bisphosphate <=> Dihydroxyacetone phosphate + Glyceraldehyde 3-phosphate in the cytosol. Fructose-bisphosphate aldolase (EC 4.1.2.13), encoded by WP_077806840.1.
- Dihydroxyacetone phosphate <=> Glyceraldehyde 3-phosphate in the cytosol. Triose-phosphate isomerase (EC 5.3.1.1), encoded by WP_077805878.1 or WP_077806325.1 or WP_077807173.1.
- D-Fructose 6-phosphate <=> Dihydroxyacetone + Glyceraldehyde 3-phosphate in the cytosol. Fructose 6-phosphate aldolase (EC 4.1.2), no gene assigned.
- Glyceraldehyde 3-phosphate + Nicotinamide adenine dinucleotide + Phosphate <=> 3-Phospho-D-glyceroyl phosphate + H+ + Nicotinamide adenine dinucleotide - reduced in the cytosol. Glyceraldehyde-3-phosphate dehydrogenase (EC 1.2.1.59), encoded by WP_077805879.1.
- 3-Phospho-D-glyceroyl phosphate + H+ + Nicotinamide adenine dinucleotide phosphate - reduced => Glyceraldehyde 3-phosphate + Nicotinamide adenine dinucleotide phosphate + Phosphate in the cytosol. Glyceraldehyde-3-phosphate dehydrogenase (NAD(P)+) (phosphorylating) (EC 1.2.1.59), encoded by WP_077805879.1.
- 3-Phospho-D-glycerate + ATP <=> 3-Phospho-D-glyceroyl phosphate + ADP in the cytosol. Phosphoglycerate kinase (EC 2.7.2.3), encoded by WP_077805878.1.
- D-Fructose 1,6-bisphosphate + H2O => D-Fructose 6-phosphate + Phosphate in the cytosol. Fructose-bisphosphatase (EC 3.1.3.11), encoded by WP_077807218.1 or WP_077808073.1.
- Beta D glucose 6 phosphate <=> D-Fructose 6-phosphate in the cytosol. Glucose 6 phosphate isomerase (EC 5.3.1.9), no gene assigned.
- ATP + D-Glucose => ADP + D-Glucose 6-phosphate + H+ in the cytosol. Hexokinase (D-glucose:ATP) (EC 2.7.1.2), encoded by WP_077805598.1 or WP_077805929.1 or WP_077806523.1.
- D-Glycerate 2-phosphate <=> 3-Phospho-D-glycerate in the cytosol. Phosphoglycerate mutase (EC 5.4.2.12), encoded by WP_077806556.1 or WP_077807121.1 or WP_077808182.1.
- Glycogen => Branching glycogen in the cytosol. 1,4-alpha-glucan branching enzyme (glycogen -> bglycogen) (EC 2.4.1.18), encoded by WP_077807462.1.
- Branching glycogen => Glycogen in the cytosol. Glycogen debranching enzyme (bglycogen -> glycogen) (EC 2.4.1.18), encoded by WP_077807464.1.
- Glycogen + Phosphate => D-Glucose 1-phosphate in the cytosol. Glycogen phosphorylase, encoded by WP_077807462.1.
- ATP + D-Glucose 1-phosphate + H+ => ADPglucose + Diphosphate in the cytosol. Glucose-1-phosphate adenylyltransferase (EC 2.7.7.27), encoded by WP_077805989.1.
- ADPglucose => ADP + Glycogen + H+ in the cytosol. Glycogen synthase (ADPGlc) (EC 2.4.1.21), encoded by WP_077806474.1 or WP_077807463.1.

Genes: WP_077808359.1, WP_077808409.1, WP_077806331.1, WP_077806840.1, WP_077807218.1, WP_077808073.1, WP_077805879.1, WP_077807462.1, WP_077806474.1, WP_077807463.1, WP_077807464.1, WP_077805989.1, WP_077805598.1, WP_077805929.1, WP_077806523.1, WP_077805878.1, WP_077806556.1, WP_077807121.1, WP_077808182.1, WP_077807856.1, WP_077808413.1, WP_077806325.1, WP_077807173.1